Chromatin organisation > chromatin structure > DNA wrapping > histone (H3)
Prasinoderma coloniale, MapMan bin assignment (PLAZA 5.0)

Identifier: 12.1.1.3
Parent bin: Chromatin organisation > chromatin structure > DNA wrapping

Genes assigned to this bin (2):
- PRCOL_00004281
- PRCOL_00004363
